# Oxytocin signaling pathway - Ictidomys tridecemlineatus (thirteen-lined ground squirrel)
KEGG pathway iti04921
Organism: Ictidomys tridecemlineatus (thirteen-lined ground squirrel) (Eukaryotes > Animals > Mammals > Rodents)
Projected from a reference pathway through KEGG orthologs, so not all of it need apply to this organism.
Class: Organismal Systems > Endocrine system

## Interactions and regulation (reference wiring, genes placed by orthology)
  Key: -> activation, -| inhibition, => induced expression, =| repressed expression, --- binding, -+- dissociation, ..> indirect effect, -/- lost interaction, ... state change.
  Map2k5 -> Mapk7 (phosphorylation)
  Mapk7 => Ptgs2/101968980 [PTGS2]; Mef2c; Jun; Ccnd1; Fos; Elk1
  Oxtr -> 101971998 [GNAQ]; 101967288 [GNAS]/101971027 [GNAS]; Gnai3 group (Gnai3, Gnai1, Gnai2, Gnao1); Cacna1c group (Cacna1c, Cacna1d, Cacna1f, Cacna1s, Cacnb1, Cacnb2, Cacnb3, Cacnb4, Cacna2d1, Cacna2d2, Cacna2d3, Cacna2d4, Cacng1, Cacng2, Cacng3, Cacng4, Cacng5, Cacng6, Cacng7, Cacng8)
  Oxtr -> Rhoa/101959358 [RHOA]/101971159 [RHOA] (indirect effect)
  101971998 [GNAQ] -> Hras/Kras/Nras; Plcb1 group (Plcb1, Plcb2, Plcb3, Plcb4)
  101971998 [GNAQ] -| Kcnj2/Kcnj12/Kcnj14
  Hras/Kras/Nras -> Raf1
  Raf1 -> Map2k1/Map2k2 (phosphorylation)
  Map2k1/Map2k2 -> Mapk3/Mapk1 (phosphorylation)
  Mapk3/Mapk1 -> Pla2g4b group (Pla2g4b, Pla2g4d, Pla2g4a, Pla2g4e, Pla2g4f, Pla2g4c) (phosphorylation)
  Mapk3/Mapk1 => Ptgs2/101968980 [PTGS2]; Mef2c; Jun; Ccnd1; Fos; Elk1
  Pla2g4b group -> Arachidonate
  Plcb1 group -> Diacylglycerol; D-myo-Inositol 1,4,5-trisphosphate
  D-myo-Inositol 1,4,5-trisphosphate -> Itpr1/Itpr2/Itpr3
  Diacylglycerol -> Prkca/Prkcb/Prkcg
  Prkca/Prkcb/Prkcg -> Cd38; Eef2k
  Prkca/Prkcb/Prkcg -> Raf1 (phosphorylation)
  Cd38 -> Cyclic ADP-ribose
  Cyclic ADP-ribose -> Trpm2; Ryr1/Ryr2/Ryr3
  Eef2k -| Eef2 (phosphorylation)
  Rhoa/101959358 [RHOA]/101971159 [RHOA] -> Rock1/Rock2
  Rock1/Rock2 -| Ppp1cb group (Ppp1cb, Ppp1cc, Ppp1ca, Ppp1r12a, Ppp1r12b) (phosphorylation)
  Ppp1cb group -> Myl6b/Myl6/Myl9 (dephosphorylation)
  Gnai3 group -> Kcnj3 group (Kcnj3, Kcnj6, Kcnj9, Kcnj5)
  Gnai3 group -| Adcy1 group (Adcy1, Adcy2, Adcy3, Adcy4, Adcy5, Adcy6, Adcy7, Adcy8, Adcy9)
  Gnai3 group -> Plcb1 group; Pik3cg/Pik3r6/Pik3r5; Src (indirect effect)
  Adcy1 group -> 3',5'-Cyclic AMP
  3',5'-Cyclic AMP -> Prkaca/Prkacb
  Pik3cg/Pik3r6/Pik3r5 -> Egfr (indirect effect)
  Egfr -> Mapk3/Mapk1 (indirect effect)
  Mapk3/Mapk1 => Cdkn1a
  Plcb1 group -> Egfr (indirect effect)
  Src -> Egfr (indirect effect)
  101967288 [GNAS]/101971027 [GNAS] -> Adcy1 group
  Calcium cation -> Prkca/Prkcb/Prkcg; Calm1 group (Calm1, Calml6, Calm2, Calml4, Calml5, Calm3, 101975217 [CALM], 101976513 [CALM])
  Calm1 group -> Ppp3cb group (Ppp3cb, Ppp3ca, Ppp3cc, Ppp3r1, Ppp3r2); Camkk2; Camk1 group (Camk1, Camk1g, Camk1d, Camk2b, Camk2a, Camk2g, Camk2d, Camk4); Mylk4 group (Mylk4, Mylk2, Mylk3, Mylk)
  Ppp3cb group -> Nfatc1 group (Nfatc1, Nfatc2, Nfatc3, Nfatc4) (dephosphorylation)
  Nfatc1 group => Ptgs2/101968980 [PTGS2]; Rgs2; Rcan1
  Camk1 group -> Nos3
  Nos3 -> Nitric oxide
  Nitric oxide -> Gucy1a2 group (Gucy1a2, Gucy1a1, Gucy1b1, 101964576 [GUCY1B])
  Gucy1a2 group -> 3',5'-Cyclic GMP
  Camkk2 -> Prkaa2 group (Prkaa2, Prkaa1, Prkab1, Prkab2, Prkag2, Prkag3, Prkag1, 101967050 [PRKAB])
  Mylk4 group -> Myl6b/Myl6/Myl9 (phosphorylation)
  Nppa -> Npr1/Npr2
  Npr1/Npr2 -> 3',5'-Cyclic GMP
  Actb/Actg1/101954496 [ACTB_G1] --- Myl6b/Myl6/Myl9

## Genes
  Mylk4 (101956005): myosin light chain kinase family member 4 isoform X2 [K00907; EC 2.7.11.18]
  Mylk2 (101956341): myosin light chain kinase 2, skeletal/cardiac muscle [K00907; EC 2.7.11.18]
  Mylk3 (101959477): myosin light chain kinase 3 isoform X1 [K00907; EC 2.7.11.18]
  Mylk (101977054): myosin light chain kinase, smooth muscle isoform X1 [K00907; EC 2.7.11.18]
  Cd38 (101977237): ADP-ribosyl cyclase/cyclic ADP-ribose hydrolase 1 [K01242; EC 3.2.2.6, 2.4.99.20]
  Calm1 (101967074): calmodulin-1 [K02183]
  Calml6 (101972436): calmodulin-like protein 6 [K02183]
  Calm2 (101972472): calmodulin-2 [K02183]
  101975217: calmodulin [K02183]
  Calml4 (101975260): calmodulin-like protein 4 isoform X1 [K02183]
  101976513: calmodulin [K02183]
  Calml5 (101976794): calmodulin-like protein 5 [K02183]
  Calm3 (101978138): calmodulin-3 isoform X2 [K02183]
  Prkca (101970466): protein kinase C alpha type [K02677; EC 2.7.11.13]
  Hras (101959985): GTPase HRas isoform X2 [K02833]
  Eef2 (101971138): elongation factor 2 [K03234]
  Oxtr (101965658): oxytocin receptor [K04229]
  Prkaca (101963269): cAMP-dependent protein kinase catalytic subunit alpha [K04345; EC 2.7.11.11]
  Prkacb (101967689): cAMP-dependent protein kinase catalytic subunit beta isoform X1 [K04345; EC 2.7.11.11]
  Ppp3cb (101970348): serine/threonine-protein phosphatase 2B catalytic subunit beta isoform isoform X8 [K04348; EC 3.1.3.16]
  Ppp3ca (101973345): serine/threonine-protein phosphatase 2B catalytic subunit alpha isoform isoform X1 [K04348; EC 3.1.3.16]
  Ppp3cc (101975512): serine/threonine-protein phosphatase 2B catalytic subunit gamma isoform isoform X1 [K04348; EC 3.1.3.16]
  Egfr (101961479): epidermal growth factor receptor isoform X1 [K04361; EC 2.7.10.1]
  Raf1 (101976082): RAF proto-oncogene serine/threonine-protein kinase isoform X1 [K04366; EC 2.7.11.1]
  Map2k1 (101971364): dual specificity mitogen-activated protein kinase kinase 1 isoform X1 [K04368; EC 2.7.12.2]
  Map2k2 (101974776): dual specificity mitogen-activated protein kinase kinase 2 [K04369; EC 2.7.12.2]
  Mapk3 (101957333): mitogen-activated protein kinase 3 [K04371; EC 2.7.11.24]
  Mapk1 (101970679): mitogen-activated protein kinase 1 [K04371; EC 2.7.11.24]
  Elk1 (101961905): ETS domain-containing protein Elk-1 isoform X2 [K04375]
  Fos (101959407): proto-oncogene c-Fos [K04379]
  Nfatc1 (101956975): nuclear factor of activated T-cells, cytoplasmic 1 isoform X1 [K04446]
  Jun (101954731): transcription factor AP-1 [K04448]
  Mef2c (101962895): myocyte-specific enhancer factor 2C isoform X3 [K04454]
  Map2k5 (101973953): dual specificity mitogen-activated protein kinase kinase 5 isoform X7 [K04463; EC 2.7.12.2]
  Mapk7 (101971105): mitogen-activated protein kinase 7 [K04464; EC 2.7.11.24]
  Ccnd1 (120889971): G1/S-specific cyclin-D1 [K04503]
  101959358: Ras homolog gene family, member A [K04513]
  Rhoa (101966426): transforming protein RhoA [K04513]
  101971159: Ras homolog gene family, member A [K04513]
  Rock1 (101960012): rho-associated protein kinase 1 isoform X1 [K04514; EC 2.7.11.39]
  Camk2b (101958827): calcium/calmodulin-dependent protein kinase type II subunit beta isoform X1 [K04515; EC 2.7.11.17]
  Camk2a (101963322): calcium/calmodulin-dependent protein kinase type II subunit alpha isoform X1 [K04515; EC 2.7.11.17]
  Camk2g (101968534): calcium/calmodulin-dependent protein kinase type II subunit gamma isoform X6 [K04515; EC 2.7.11.17]
  Camk2d (101974296): calcium/calmodulin-dependent protein kinase type II subunit delta isoform X9 [K04515; EC 2.7.11.17]
  Gnao1 (101973300): guanine nucleotide-binding protein G(o) subunit alpha [K04534]
  Gnai3 (101957854): guanine nucleotide-binding protein G(i) subunit alpha-3 isoform X1 [K04630]
  Gnai1 (101959882): guanine nucleotide-binding protein G(i) subunit alpha-1 [K04630]
  Gnai2 (101974200): guanine nucleotide-binding protein G(i) subunit alpha-2 isoform X1 [K04630]
  101967288: guanine nucleotide-binding protein G(s) subunit alpha [K04632]
  101971027: guanine nucleotide-binding protein G(s) subunit alpha [K04632]
  101971998: guanine nucleotide-binding protein G(q) subunit alpha [K04634]
  Cacna1c (101960408): voltage-dependent L-type calcium channel subunit alpha-1C isoform X1 [K04850]
  Cacna1d (101956898): voltage-dependent L-type calcium channel subunit alpha-1D isoform X14 [K04851]
  Cacna1f (101975826): voltage-dependent L-type calcium channel subunit alpha-1F isoform X1 [K04853]
  Cacna1s (101963720): voltage-dependent L-type calcium channel subunit alpha-1S [K04857]
  Cacna2d1 (101978444): voltage-dependent calcium channel subunit alpha-2/delta-1 [K04858]
  Cacna2d2 (101978017): voltage-dependent calcium channel subunit alpha-2/delta-2 isoform X4 [K04859]
  Cacna2d3 (101962799): voltage-dependent calcium channel subunit alpha-2/delta-3 [K04860]
  Cacna2d4 (101960125): voltage-dependent calcium channel subunit alpha-2/delta-4 isoform X1 [K04861]
  Cacnb1 (101961975): voltage-dependent L-type calcium channel subunit beta-1 isoform X2 [K04862]
  Cacnb2 (101959710): voltage-dependent L-type calcium channel subunit beta-2 isoform X5 [K04863]
  Cacnb3 (101967095): voltage-dependent L-type calcium channel subunit beta-3 isoform X2 [K04864]
  Cacnb4 (101968950): voltage-dependent L-type calcium channel subunit beta-4 isoform X1 [K04865]
  Cacng1 (101956179): voltage-dependent calcium channel gamma-1 subunit [K04866]
  Cacng2 (101977261): voltage-dependent calcium channel gamma-2 subunit [K04867]
  Cacng3 (101955287): voltage-dependent calcium channel gamma-3 subunit [K04868]
  Cacng4 (101970171): voltage-dependent calcium channel gamma-4 subunit [K04869]
  Cacng5 (101956463): voltage-dependent calcium channel gamma-5 subunit isoform X2 [K04870]
  Cacng6 (101965625): voltage-dependent calcium channel gamma-6 subunit [K04871]
  Cacng7 (101965330): voltage-dependent calcium channel gamma-7 subunit isoform X2 [K04872]
  Cacng8 (106145496): voltage-dependent calcium channel gamma-8 subunit [K04873]
  Itpr1 (101962775): inositol 1,4,5-trisphosphate receptor type 1 isoform X9 [K04958]
  Itpr2 (101962301): inositol 1,4,5-trisphosphate receptor type 2 isoform X1 [K04959]
  Itpr3 (101975553): inositol 1,4,5-trisphosphate receptor type 3 isoform X2 [K04960]
  Ryr1 (101961602): ryanodine receptor 1 [K04961]
  Ryr2 (101956525): ryanodine receptor 2 [K04962]
  Ryr3 (101957382): ryanodine receptor 3 isoform X1 [K04963]
  Trpm2 (101961813): transient receptor potential cation channel subfamily M member 2 [K04977; EC 3.6.1.13]
  Kcnj2 (101971147): potassium inwardly-rectifying channel subfamily J member 2 [K04996]
  Kcnj3 (101966839): potassium inwardly-rectifying channel subfamily J member 3 [K04997]
  Kcnj5 (101964580): potassium inwardly-rectifying channel subfamily J member 5 [K04999]
  Kcnj6 (101976438): potassium inwardly-rectifying channel subfamily J member 6 [K05000]
  Kcnj9 (101967143): potassium inwardly-rectifying channel subfamily J member 9 [K05002]
  Kcnj12 (101959776): potassium inwardly-rectifying channel subfamily J member 12/18 [K05005]
  Kcnj14 (101970857): potassium inwardly-rectifying channel subfamily J member 14 [K05007]
  101954496: actin beta/gamma 1 [K05692]
  Actb (101958638): actin, cytoplasmic 1 [K05692]
  Actg1 (101958696): actin, cytoplasmic 2 [K05692]
  Src (101962014): proto-oncogene tyrosine-protein kinase Src isoform X3 [K05704; EC 2.7.10.2]
  Plcb1 (101954421): 1-phosphatidylinositol 4,5-bisphosphate phosphodiesterase beta-1 isoform X1 [K05858; EC 3.1.4.11]
  Plcb2 (101958232): 1-phosphatidylinositol 4,5-bisphosphate phosphodiesterase beta-2 isoform X1 [K05858; EC 3.1.4.11]
  Plcb3 (101961077): 1-phosphatidylinositol 4,5-bisphosphate phosphodiesterase beta-3 isoform X1 [K05858; EC 3.1.4.11]
  Plcb4 (101978560): 1-phosphatidylinositol 4,5-bisphosphate phosphodiesterase beta-4 [K05858; EC 3.1.4.11]
  Camk4 (101956174): calcium/calmodulin-dependent protein kinase type IV [K05869; EC 2.7.11.17]
  Ppp3r1 (101960354): calcineurin subunit B type 1 isoform X2 [K06268]
  Ppp3r2 (101977831): calcineurin subunit B type 2 [K06268]
  Ppp1cb (101961510): serine/threonine-protein phosphatase PP1-beta catalytic subunit [K06269; EC 3.1.3.16]
  Ppp1cc (101966333): serine/threonine-protein phosphatase PP1-gamma catalytic subunit [K06269; EC 3.1.3.16]
  Ppp1ca (101974405): serine/threonine-protein phosphatase PP1-alpha catalytic subunit [K06269; EC 3.1.3.16]
  Ppp1r12a (101975444): protein phosphatase 1 regulatory subunit 12A [K06270]
  Cdkn1a (101961877): cyclin-dependent kinase inhibitor 1 isoform X1 [K06625]
  Prkaa2 (101957141): 5'-AMP-activated protein kinase catalytic subunit alpha-2 isoform X2 [K07198; EC 2.7.11.31]
  Prkaa1 (101973150): 5'-AMP-activated protein kinase catalytic subunit alpha-1 isoform X2 [K07198; EC 2.7.11.31]
  Prkab1 (101958043): 5'-AMP-activated protein kinase subunit beta-1 [K07199]
  101967050: 5'-AMP-activated protein kinase, regulatory beta subunit [K07199]
  Prkab2 (101973983): 5'-AMP-activated protein kinase, regulatory beta subunit [K07199]
  Prkag2 (101958865): 5'-AMP-activated protein kinase subunit gamma-2 isoform X2 [K07200]
  Prkag3 (101963429): 5'-AMP-activated protein kinase subunit gamma-3 [K07200]
  Prkag1 (101970921): 5'-AMP-activated protein kinase subunit gamma-1 isoform X5 [K07200]
  Camkk2 (101960881): calcium/calmodulin-dependent protein kinase kinase 2 isoform X1 [K07359; EC 2.7.11.17]
  Kras (101964114): GTPase KRas isoform X1 [K07827]
  Nras (101975906): GTPase NRas [K07828]
  Adcy1 (101964920): adenylate cyclase type 1 [K08041; EC 4.6.1.1]
  Adcy2 (101968846): adenylate cyclase type 2 isoform X1 [K08042; EC 4.6.1.1]
  Adcy3 (101960649): adenylate cyclase type 3 [K08043; EC 4.6.1.1]
  Adcy4 (101960436): adenylate cyclase type 4 isoform X1 [K08044; EC 4.6.1.1]
  Adcy5 (101977788): adenylate cyclase type 5 isoform X1 [K08045; EC 4.6.1.1]
  Adcy6 (101966810): adenylate cyclase type 6 isoform X1 [K08046; EC 4.6.1.1]
  Adcy7 (101966082): adenylate cyclase type 7 isoform X1 [K08047; EC 4.6.1.1]
  Adcy8 (101954767): adenylate cyclase type 8 isoform X1 [K08048; EC 4.6.1.1]
  Adcy9 (101974517): adenylate cyclase type 9 [K08049; EC 4.6.1.1]
  Eef2k (101973716): eukaryotic elongation factor 2 kinase isoform X1 [K08292; EC 2.7.11.20]
  Camk1 (101962027): calcium/calmodulin-dependent protein kinase type 1 [K08794; EC 2.7.11.17]
  Camk1g (101972113): calcium/calmodulin-dependent protein kinase type 1G isoform X2 [K08794; EC 2.7.11.17]
  Camk1d (101975565): calcium/calmodulin-dependent protein kinase type 1D isoform X1 [K08794; EC 2.7.11.17]
  Ptgs2 (101959207): prostaglandin G/H synthase 2 [K11987; EC 1.14.99.1]
  101968980: prostaglandin-endoperoxide synthase 2 [K11987; EC 1.14.99.1]
  Gucy1a2 (101963339): guanylate cyclase soluble subunit alpha-2 [K12318; EC 4.6.1.2]
  Gucy1a1 (101972878): guanylate cyclase soluble subunit alpha-1 [K12318; EC 4.6.1.2]
  101964576: guanylate cyclase soluble subunit beta [K12319; EC 4.6.1.2]
  Gucy1b1 (101973168): guanylate cyclase soluble subunit beta-1 isoform X1 [K12319; EC 4.6.1.2]
  Npr1 (101975517): atrial natriuretic peptide receptor 1 isoform X2 [K12323; EC 4.6.1.2]
  Npr2 (101955295): atrial natriuretic peptide receptor 2 isoform X2 [K12324; EC 4.6.1.2]
  Ppp1r12b (101969125): protein phosphatase 1 regulatory subunit 12B [K12329]
  Nppa (101958236): natriuretic peptide A [K12334]
  Myl6b (101958032): myosin light chain 6B [K12751]
  Myl6 (101958324): myosin light polypeptide 6 isoform X3 [K12751]
  Myl9 (101965744): myosin regulatory light polypeptide 9 [K12755]
  Nos3 (101976548): nitric oxide synthase, endothelial [K13242; EC 1.14.13.39]
  Pla2g4b (101955436): cytosolic phospholipase A2 beta isoform X1 [K16342; EC 3.1.1.4]
  Pla2g4d (101956312): cytosolic phospholipase A2 delta isoform X2 [K16342; EC 3.1.1.4]
  Pla2g4a (101958450): cytosolic phospholipase A2 [K16342; EC 3.1.1.4]
  Pla2g4e (101972153): cytosolic phospholipase A2 epsilon isoform X1 [K16342; EC 3.1.1.4]
  Pla2g4f (101972421): cytosolic phospholipase A2 zeta isoform X2 [K16342; EC 3.1.1.4]
  Pla2g4c (101973859): cytosolic phospholipase A2 gamma isoform X1 [K16342; EC 3.1.1.4]
  Nfatc2 (101976824): nuclear factor of activated T-cells, cytoplasmic 2 [K17332]
  Nfatc3 (101965203): nuclear factor of activated T-cells, cytoplasmic 3 isoform X1 [K17333]
  Nfatc4 (101959478): nuclear factor of activated T-cells, cytoplasmic 4 isoform X2 [K17334]
  Rock2 (101972773): rho-associated protein kinase 2 isoform X2 [K17388; EC 2.7.11.39]
  Rcan1 (101956443): calcipressin-1 [K17901]
  Rgs2 (101966164): regulator of G-protein signaling 2 [K18154]
  Prkcb (101954994): protein kinase C beta type [K19662; EC 2.7.11.13]
  Prkcg (101964638): protein kinase C gamma type [K19663; EC 2.7.11.13]
  Pik3cg (101955252): phosphatidylinositol 4,5-bisphosphate 3-kinase catalytic subunit gamma isoform [K21289; EC 2.7.1.153]
  Pik3r6 (101958021): phosphoinositide 3-kinase regulatory subunit 6 isoform X2 [K21290]
  Pik3r5 (101969979): phosphoinositide 3-kinase regulatory subunit 5 [K21290]
